NADP biosynthesis

Organism: Phaseolus vulgaris
Source: CommonbeanCyc enzyme list, placed on PMN pathways by enzyme name (computationally predicted pathway/genome database)

Identifier: PWY-8148
Pathway class: NAD Metabolism
Linked pathways: NAD+ -> NAD Biosynthesis
Evidence in the reference record: experimental

Reaction steps:
1. NAD+ + ATP => H+ + NADP+ + ADP (EC 2.7.1, 2.7.1.23; NAD-KIN-RXN)
   enzyme: NAD kinase, encoded by Phvul.005G076600, Phvul.011G022700, Phvul.001G070700, Phvul.009G129700

Genes (4): Phvul.005G076600, Phvul.011G022700, Phvul.001G070700, Phvul.009G129700
